L-proline degradation into L-glutamate in Virgisporangium aurantiacum

Class: Amino-acid degradation. Proteins placed by automatic annotation (unreviewed entries).

Sub-pathway: L-glutamate from L-proline
Step 1 of 2: proline dehydrogenase (EC 1.5.5.2). Genes: putA_2 (Vau01_012610, A0A8J3Z1Q8)
  L-proline + a quinone = (S)-1-pyrroline-5-carboxylate + a quinol + H(+) [RHEA:23784]
Step 2 of 2: L-glutamate gamma-semialdehyde dehydrogenase (EC 1.2.1.88). Genes: putA_1 (Vau01_004920, A0A8J4DWY4), putA_3 (Vau01_038210, A0A8J4DZ40)
  L-glutamate 5-semialdehyde + NAD(+) + H2O = L-glutamate + NADH + 2 H(+) [RHEA:30235]
